DNA replication in Sphaerisporangium album

Class: Genetic information processing. Proteins placed by automatic annotation (unreviewed entries).

Member: ribonucleoside-diphosphate reductase (EC 1.17.4.1). Genes: DQ384_33445 (A0A367F0R9), DQ384_33450 (A0A367F1Z9)
  a 2'-deoxyribonucleoside 5'-diphosphate + [thioredoxin]-disulfide + H2O = a ribonucleoside 5'-diphosphate + [thioredoxin]-dithiol [RHEA:23252]
